One subsystem of EMBL GEMs Vibrio mexicanus CAIM 1540, a genome-scale metabolic model of Vibrio mexicanus CAIM 1540: 19 reactions and 21 genes.
The model file names no subsystems; reactions are grouped by the subsystem or pathway that their identifiers have in BiGG, VMH, KEGG or MetaCyc, so a group may be only a fragment of its pathway.

1. Glycerol-3-phosphate dehydrogenase (ubiquinone-8)
   Glycerol 3-phosphate + Ubiquinone-8 -> Dihydroxyacetone phosphate + Ubiquinol-8  (cytosol)
   Genes: WP_075202592.1

2. Glucose dehydrogenase (ubiquinone-8 as acceptor) (periplasm)
   Ubiquinone-8 [cytosol] + D-Glucose [periplasm] + H2O [periplasm] -> Ubiquinol-8 [cytosol] + D-Gluconate [periplasm] + H+ [periplasm]
   Genes: WP_047042589.1

3. NADH dehydrogenase (menaquinone-8 & 0 protons)
   H+ + Menaquinone 8 + Nicotinamide adenine dinucleotide - reduced -> Menaquinol 8 + Nicotinamide adenine dinucleotide  (cytosol)
   Genes: WP_047046494.1 or WP_047048538.1

4. NADH dehydrogenase (ubiquinone-8 )
   H+ + Nicotinamide adenine dinucleotide - reduced + Ubiquinone-8 -> Nicotinamide adenine dinucleotide + Ubiquinol-8  (cytosol)
   Genes: WP_047046494.1

5. NADPH Quinone Reductase (Ubiquinone-8)
   H+ + Nicotinamide adenine dinucleotide phosphate - reduced + Ubiquinone-8 -> Nicotinamide adenine dinucleotide phosphate + Ubiquinol-8  (cytosol)
   Genes: WP_047041995.1 or WP_047042394.1 or WP_047048923.1

6. NADPH Quinone Reductase (Menaquinone-8)
   H+ + Menaquinone 8 + Nicotinamide adenine dinucleotide phosphate - reduced -> Menaquinol 8 + Nicotinamide adenine dinucleotide phosphate  (cytosol)
   Genes: WP_047041995.1 or WP_047048538.1 or WP_047048923.1

7. NAD transhydrogenase, EC 1.6.1.3
   Nicotinamide adenine dinucleotide + Nicotinamide adenine dinucleotide phosphate - reduced -> Nicotinamide adenine dinucleotide - reduced + Nicotinamide adenine dinucleotide phosphate  (cytosol)
   Genes: WP_047049494.1 or (WP_047044713.1 and WP_047044715.1)

8. Nitrite Reductase (NADH), EC 1.7.1.4
   5 H+ + 3 Nicotinamide adenine dinucleotide - reduced + Nitrite -> 2 H2O + 3 Nicotinamide adenine dinucleotide + Ammonium  (cytosol)
   Genes: (WP_047045760.1 and WP_047045763.1) or (WP_047045760.1 and WP_047048749.1)

9. QRr
   H+ + Nicotinamide adenine dinucleotide phosphate - reduced + Ubiquinone -> Nicotinamide adenine dinucleotide phosphate + Ubiquinol  (cytosol)
   Genes: WP_047043231.1

10. NAD(P) transhydrogenase, EC 1.6.1.1
   Nicotinamide adenine dinucleotide - reduced [cytosol] + Nicotinamide adenine dinucleotide phosphate [cytosol] + 2 H+ [extracellular space] -> 2 H+ [cytosol] + Nicotinamide adenine dinucleotide [cytosol] + Nicotinamide adenine dinucleotide phosphate - reduced [cytosol]
   Genes: WP_047044713.1 and WP_047044715.1

11. NAD(P) transhydrogenase (periplasm), EC 1.6.1.1
   Nicotinamide adenine dinucleotide - reduced [cytosol] + Nicotinamide adenine dinucleotide phosphate [cytosol] + 2 H+ [periplasm] -> 2 H+ [cytosol] + Nicotinamide adenine dinucleotide [cytosol] + Nicotinamide adenine dinucleotide phosphate - reduced [cytosol]
   Genes: WP_047044713.1 and WP_047044715.1

12. Thioredoxin reductase (NADPH), EC 1.8.1.9
   H+ + Nicotinamide adenine dinucleotide phosphate - reduced + Oxidized thioredoxin -> Nicotinamide adenine dinucleotide phosphate + Reduced thioredoxin  (cytosol)
   Genes: WP_047043668.1 or WP_047048306.1 or (WP_047043668.1 and WP_047048192.1) or (WP_047043668.1 and WP_047048306.1)

13. CYO1a
   2 H+ [cytosol] + 2 Ferricytochrome c [cytosol] + Ubiquinol [cytosol] -> 2 H+ [extracellular space] + 2 Ferrocytochrome c C42H53FeN8O6S2 [cytosol] + Ubiquinone [cytosol]

14. CYO1b
   0.5 O2 + 2 Ferrocytochrome c C42H53FeN8O6S2 -> H2O + 2 Ferricytochrome c  (cytosol)
   Genes: WP_047044020.1 and WP_047044022.1 and WP_047044024.1 and WP_047049728.1

15. Dimethyl sulfoxide reductase (Demethylmenaquinol 8) (periplasm)
   2-Demethylmenaquinol 8 [cytosol] + Dimethyl sulfoxide [periplasm] -> 2-Demethylmenaquinone 8 [cytosol] + Dimethyl sulfide [periplasm] + H2O [periplasm]

16. NADH dehydrogenase (demethylmenaquinone-8 & 0 protons)
   2-Demethylmenaquinone 8 + H+ + Nicotinamide adenine dinucleotide - reduced -> 2-Demethylmenaquinol 8 + Nicotinamide adenine dinucleotide  (cytosol)
   Genes: WP_047046494.1

17. Tetrathionate Dehydrogenase Demethylmenaquinol 8 periplasm
   2-Demethylmenaquinol 8 [cytosol] + Tetrathionate [periplasm] -> 2-Demethylmenaquinone 8 [cytosol] + 2 H+ [periplasm] + 2 Thiosulfate [periplasm]

18. NADPH Quinone Reductase (2-Demethylmenaquinone-8)
   2-Demethylmenaquinone 8 + H+ + Nicotinamide adenine dinucleotide phosphate - reduced -> 2-Demethylmenaquinol 8 + Nicotinamide adenine dinucleotide phosphate  (cytosol)
   Genes: WP_047041995.1 or WP_047048923.1

19. Trimethylamine N-oxide reductase (demethylmenaquinol 8) (periplasm)
   2-Demethylmenaquinol 8 [cytosol] + H+ [periplasm] + Trimethylamine N-oxide [periplasm] -> 2-Demethylmenaquinone 8 [cytosol] + H2O [periplasm] + Trimethylamine [periplasm]

Genes: WP_047044020.1, WP_047044022.1, WP_047044024.1, WP_047049728.1, WP_075202592.1, WP_047042589.1, WP_047046494.1, WP_047048538.1, WP_047041995.1, WP_047042394.1, WP_047048923.1, WP_047049494.1, WP_047044713.1, WP_047044715.1, WP_047045760.1, WP_047045763.1, WP_047048749.1, WP_047043231.1, WP_047043668.1, WP_047048306.1, WP_047048192.1

Subsystem: Oxidative Phosphorylation